Polycyclic aromatic hydrocarbon degradation - Pandoraea oxalativorans
KEGG pathway pox00624
Organism: Pandoraea oxalativorans (Prokaryotes > Bacteria > Betaproteobacteria > Pandoraea)
The steps and any description are KEGG's general ones. This genome's genes are matched to them by orthology.
Class: Metabolism > Xenobiotics biodegradation and metabolism

Reactions:
  Phthalate => cis-4,5-Dihydroxycyclohexa-1(6),2-diene-1,2-dicarboxylate. Phthalate + Oxygen + NADH + H+ <=> cis-4,5-Dihydroxycyclohexa-1(6),2-diene-1,2-dicarboxylate + NAD+ (R03630, EC 1.14.12.7). Catalysed by phthalate 4,5-dioxygenase: MB84_08085.
  3,4-Dihydroxybenzoate => 3-Carboxy-cis,cis-muconate. 3,4-Dihydroxybenzoate + Oxygen <=> 3-Carboxy-cis,cis-muconate (R01631, EC 1.13.11.3). Catalysed by protocatechuate 3,4-dioxygenase, alpha subunit: MB84_09840; protocatechuate 3,4-dioxygenase, beta subunit: MB84_09835.
  Fluorene => Fluoren-9-ol. Fluorene + Oxygen + NADH + H+ <=> Fluoren-9-ol + NAD+ + H2O (R05422, EC 1.14.12.12, 1.14.12.-). Catalysed by naphthalene 1,2-dioxygenase ferredoxin component: MB84_24080; naphthalene 1,2-dioxygenase ferredoxin reductase component: MB84_24095.
  Fluorene => (+)-(3S,4R)-cis-3,4-Dihydroxy-3,4-dihydrofluorene. Fluorene + Oxygen + NADH + H+ <=> (+)-(3S,4R)-cis-3,4-Dihydroxy-3,4-dihydrofluorene + NAD+ (R05423, EC 1.14.12.12). Catalysed by naphthalene 1,2-dioxygenase ferredoxin component: MB84_24080; naphthalene 1,2-dioxygenase ferredoxin reductase component: MB84_24095.
  Anthracene => Anthracene-cis-1,2-dihydrodiol. Anthracene + Oxygen + NADH + H+ <=> Anthracene-cis-1,2-dihydrodiol + NAD+ (R07704, EC 1.14.12.12). Catalysed by naphthalene 1,2-dioxygenase ferredoxin component: MB84_24080; naphthalene 1,2-dioxygenase ferredoxin reductase component: MB84_24095.
  Benzo[a]pyrene => Benzo[a]pyrene-cis-9,10-dihydrodiol. Benzo[a]pyrene + Oxygen + NADH + H+ <=> Benzo[a]pyrene-cis-9,10-dihydrodiol + NAD+ (R09159, EC 1.14.12.12). Catalysed by naphthalene 1,2-dioxygenase ferredoxin component: MB84_24080; naphthalene 1,2-dioxygenase ferredoxin reductase component: MB84_24095.
